One subsystem of 1907662.33 (emmamglass/ProbioticsAndWomensHealth), a genome-scale metabolic model of Raoultibacter timonensis: 5 reactions and 5 genes.
The model file names no subsystems; reactions are grouped by the subsystem or pathway that their identifiers have in BiGG, VMH, KEGG or MetaCyc, so a group may be only a fragment of its pathway.
The model names genes by KEGG entries, such as tbh:Tbon_07140. These are probably homologs, not this organism's own genes.

reaction | equation | compartment | EC | gene rule | PMID
5-amino-6-(5-phosphoribitylamino)uracil phosphatase | 5-Amino-6--5-phosphoribitylaminouracil + H2O -> 4--1-D-Ribitylamino-5-aminouracil + Phosphate | cytosol | 3.1.3.-, 3.1.3.104 | tbh:Tbon_07140 or erm:EYR00_04730 | -
GTP 7,8-8,9-dihydrolase (diphosphate-forming) | 3 H2O + GTP -> 2,5-Diamino-6-(5'-phosphoribosylamino)-4-pyrimidineone + PPi + Formate + 3 H+ | cytosol | 3.5.4.25 | arn:CGK93_10245 | -
Fmn Hydrolase | FMN + H2O -> Riboflavin + Phosphate + H+ | cytosol | 3.1.3.-, 3.1.3.102, 3.1.3.2 | tbh:Tbon_07140 or erm:EYR00_04730 | -
ATP:riboflavin 5'-phosphotransferase | ATP + Riboflavin <-> ADP + FMN | cytosol | 2.7.1.26 | ele:Elen_1806 or sbr:SY1_23010 | -
ATP:FMN adenylyltransferase | ATP + FMN -> PPi + FAD | cytosol | 2.7.7.2 | ele:Elen_1806 or sbr:SY1_23010 | -

Genes: tbh:Tbon_07140, erm:EYR00_04730, arn:CGK93_10245, ele:Elen_1806, sbr:SY1_23010

Subsystem: Riboflavin metabolism